Triacylglycerol biosynthesis in Mycobacterium bourgelatii

Class: Glycerolipid metabolism. Proteins placed by automatic annotation (unreviewed entries).

Member: diacylglycerol O-acyltransferase (EC 2.3.1.20). Genes: MBOU_00060 (A0A7I9YH42), MBOU_08080 (A0A7I9YJA2), MBOU_08470 (A0A7I9YJE1), tgs3 (MBOU_10030, A0A7I9YJV5), MBOU_12180 (A0A7I9YKG5), tgs2_1 (MBOU_14580, A0A7I9YL51), MBOU_15120 (A0A7I9YLB6), MBOU_17320 (A0A7I9YLX6), MBOU_21860 (A0A7I9YN84), MBOU_25990 (A0A7I9YPL4), MBOU_26810 (A0A7I9YPP0), MBOU_26590 (A0A7I9YPS7), MBOU_30000 (A0A7I9YQP3), MBOU_30050 (A0A7I9YR36), MBOU_33270 (A0A7I9YRN4), tgs1 (MBOU_34890, A0A7I9YSC4), MBOU_39010 (A0A7I9YT42), MBOU_54520 (A0A7I9YXG6), tgs2_2 (MBOU_54500, A0A7I9YXS0), MBOU_57220 (A0A7I9YY65), MBOU_58240 (A0A7I9YYY1)
  an acyl-CoA + a 1,2-diacyl-sn-glycerol = a triacyl-sn-glycerol + CoA [RHEA:10868]
